Alternate Carbon Metabolism in Methylobrevis pamukkalensis PK2
Subsystem of EMBL GEMs Methylobrevis pamukkalensis PK2, a genome-scale metabolic model of Methylobrevis pamukkalensis PK2. It holds 79 reactions and 61 genes.
The model file names no subsystems; reactions are grouped by the subsystem or pathway that their identifiers have in BiGG, VMH, KEGG or MetaCyc, so a group may be only a fragment of its pathway.

1. S-Propane-1,2-diol facilitated transport
   (S)-Propane-1,2-diol [extracellular space] <=> (S)-Propane-1,2-diol [cytosol]

2. Lacaldehyde reductase (S-propane-1,2-diol forming), EC 1.1.1.77
   H+ + L-Lactaldehyde + Nicotinamide adenine dinucleotide - reduced <=> (S)-Propane-1,2-diol + Nicotinamide adenine dinucleotide  (cytosol)
   Genes: WP_069306593.1

3. 2-dehydro-D-gluconate reductase (NADH)
   H+ + Nicotinamide adenine dinucleotide - reduced + 2-Dehydro-D-gluconate => D-Gluconate + Nicotinamide adenine dinucleotide  (cytosol)
   Genes: WP_069306815.1

4. Gluconokinase, EC 2.7.1.12
   ATP + D-Gluconate => 6-Phospho-D-gluconate + ADP + H+  (cytosol)
   Genes: WP_069307582.1

5. 2-dehydro-D-gluconate reductase (NADPH), EC 1.1.1.215
   H+ + Nicotinamide adenine dinucleotide phosphate - reduced + 2-Dehydro-D-gluconate => D-Gluconate + Nicotinamide adenine dinucleotide phosphate  (cytosol)
   Genes: WP_069306815.1

6. 2hh24dd hydratase
   H2O + 2-Hydroxyhepta-2-4-dienedioate => 2,4-Dihydroxyhept-2-enedioate  (cytosol)

7. 2,4-dihydroxyhept-2-ene-1,7-dioic acid aldolase, EC 4.1.2.52
   2,4-Dihydroxyhept-2-enedioate => Pyruvate + Succinic semialdehyde  (cytosol)
   Genes: WP_083255894.1

8. Arabinose-5-phosphate isomerase, EC 5.3.1.13
   D-Ribulose 5-phosphate <=> D-Arabinose 5-phosphate  (cytosol)
   Genes: WP_069307344.1

9. N-acetylmuramate 6-phosphate hydrolase, EC 4.2.1.126
   N-acetylmuramate 6-phosphate + H2O => N-Acetyl-D-glucosamine 6-phosphate + D-Lactate  (cytosol)

10. N-acetylglucosamine-6-phosphate deacetylase, EC 3.5.1.25
   N-Acetyl-D-glucosamine 6-phosphate + H2O => Acetate + D-Glucosamine 6-phosphate  (cytosol)
   Genes: WP_069308471.1

11. Alcohol dehydrogenase (methanol), EC 1.1.1.244
   Methanol + Nicotinamide adenine dinucleotide <=> Formaldehyde + H+ + Nicotinamide adenine dinucleotide - reduced  (cytosol)
   Genes: WP_069306593.1

12. Alcohol dehydrogenase (glycerol), EC 1.1.1.72
   D-Glyceraldehyde + H+ + Nicotinamide adenine dinucleotide - reduced <=> Glycerol + Nicotinamide adenine dinucleotide  (cytosol)
   Genes: WP_069308520.1

13. Glycerol kinase, EC 2.7.1.30
   ATP + Glycerol => ADP + Glycerol 3-phosphate + H+  (cytosol)
   Genes: WP_069306490.1 or WP_083255636.1

14. Alcohol dehydrogenase (butanol), EC 1.1.1, 1.1.1.-
   Nicotinamide adenine dinucleotide + Butanol <=> Butanal + H+ + Nicotinamide adenine dinucleotide - reduced  (cytosol)
   Genes: WP_069306593.1 or WP_069308520.1

15. Aldehyde dehydrogenase (acetaldehyde, NAD), EC 1.2.1.5
   Acetaldehyde + H2O + Nicotinamide adenine dinucleotide => Acetate + 2 H+ + Nicotinamide adenine dinucleotide - reduced  (cytosol)
   Genes: WP_069306243.1

16. Allantoate amidohydrolase, EC 3.5.3.9
   Allantoate + 2 H+ + 2 H2O => CO2 + 2 Ammonium + (-)-Ureidoglycolate  (cytosol)
   Genes: WP_069307453.1

17. L-fucose isomerase, EC 5.3.1.3
   D Arabinose <=> D-Ribulose  (cytosol)
   Genes: WP_069305632.1

18. 3,5-cyclic-nucleotide phosphodiesterase
   H2O + Cyclic diguanosine monophosphate => H+ + 5-Phosphoguanylyl(3->5)guanosine  (cytosol)
   Genes: WP_069305386.1 or WP_069305602.1 or WP_069305624.1 or WP_069306145.1 or WP_069306157.1 or WP_069307970.1 or WP_083255581.1

19. Cytidine hydrolase, EC 3.2.2.8
   Cytidine + H2O => Cytosine + D-Ribose  (cytosol)
   Genes: WP_069307388.1

20. Ribokinase, EC 2.7.1.15
   ATP + D-Ribose => ADP + H+ + Alpha-D-Ribose 5-phosphate  (cytosol)
   Genes: WP_069306857.1 or WP_069306954.1

21. Phosphopentomutase, EC 5.4.2, 5.4.2.2, 5.4.2.7
   Alpha-D-Ribose 1-phosphate <=> Alpha-D-Ribose 5-phosphate  (cytosol)
   Genes: WP_069306577.1 or WP_069307739.1

22. Deoxyribokinase, EC 2.7.1.15
   ATP + Deoxyribose => 2-Deoxy-D-ribose 5-phosphate + ADP + H+  (cytosol)
   Genes: WP_069306954.1

23. Phosphopentomutase 2 (deoxyribose), EC 5.4.2.7
   2-Deoxy-D-ribose 1-phosphate <=> 2-Deoxy-D-ribose 5-phosphate  (cytosol)
   Genes: WP_069306577.1

24. L-fucose isomerase, EC 5.3.1.3
   L-Fucose <=> L-fuculose  (cytosol)

25. L-fuculokinase, EC 2.7.1.51
   ATP + L-fuculose => ADP + L-Fuculose 1-phosphate + H+  (cytosol)
   Genes: WP_069308115.1

26. L-fuculose 1-phosphate aldolase, EC 4.1.2.17
   L-Fuculose 1-phosphate <=> Dihydroxyacetone phosphate + L-Lactaldehyde  (cytosol)
   Genes: WP_069307684.1 or WP_069308113.1

27. Glucarate dehydratase, EC 4.2.1.40
   D-Glucarate => 5-Dehydro-4-deoxy-D-glucarate + H2O  (cytosol)

28. 5-dehydro-4-deoxyglucarate aldolase, EC 4.1.2.20
   5-Dehydro-4-deoxy-D-glucarate => 2-Hydroxy-3-oxopropanoate + Pyruvate  (cytosol)
   Genes: WP_083255894.1

29. Hydroxypyruvate isomerase, EC 5.3.1.22
   Hydroxypyruvate <=> 2-Hydroxy-3-oxopropanoate  (cytosol)
   Genes: WP_069307929.1

30. Tartronate semialdehyde reductase, EC 1.1.1.60
   2-Hydroxy-3-oxopropanoate + H+ + Nicotinamide adenine dinucleotide - reduced <=> (R)-Glycerate + Nicotinamide adenine dinucleotide  (cytosol)
   Genes: WP_069307891.1

31. Glucuronate isomerase (D-glucuronate), EC 5.3.1.12
   D-Glucuronate <=> D-Fructuronate  (cytosol)

32. Mannonate oxidoreductase, EC 1.1.1.57
   D-Mannonate + Nicotinamide adenine dinucleotide <=> D-Fructuronate + H+ + Nicotinamide adenine dinucleotide - reduced  (cytosol)
   Genes: WP_069305838.1

33. Hydroxypyruvate reductase (NADH), EC 1.1.1.81
   H+ + Hydroxypyruvate + Nicotinamide adenine dinucleotide - reduced => (R)-Glycerate + Nicotinamide adenine dinucleotide  (cytosol)
   Genes: WP_069305538.1 or WP_069305669.1 or WP_069306815.1 or WP_069308288.1

34. Hydroxypyruvate reductase (NADPH), EC 1.1.1.81
   H+ + Hydroxypyruvate + Nicotinamide adenine dinucleotide phosphate - reduced => (R)-Glycerate + Nicotinamide adenine dinucleotide phosphate  (cytosol)
   Genes: WP_069305538.1 or WP_069305669.1 or WP_069306815.1

35. B-galactosidase, EC 3.2.1.23
   H2O + Lactose => D-Galactose + D-Glucose  (cytosol)
   Genes: WP_069307036.1

36. Galactokinase, EC 2.7.1.6
   ATP + D-Galactose <=> ADP + Alpha-D-Galactose 1-phosphate + H+  (cytosol)

37. UDPglucose--hexose-1-phosphate uridylyltransferase, EC 2.7.7.12
   Alpha-D-Galactose 1-phosphate + UDPglucose <=> D-Glucose 1-phosphate + UDPgalactose  (cytosol)

38. Phosphoglucomutase, EC 5.4.2.5
   D-Glucose 1-phosphate <=> D-Glucose 6-phosphate  (cytosol)
   Genes: WP_069305819.1 or WP_069307247.1 or WP_069307271.1

39. Alpha,alpha-trehalose-phosphate synthase (UDP-forming), EC 2.4.1.15
   D-Glucose 6-phosphate + UDPglucose => H+ + Alpha,alpha'-Trehalose 6-phosphate + UDP  (cytosol)
   Genes: WP_069306651.1

40. Trehalose-phosphatase, EC 3.1.3.12
   H2O + Alpha,alpha'-Trehalose 6-phosphate => Phosphate + Trehalose  (cytosol)
   Genes: WP_069306651.1 or WP_069306653.1

41. Maltose trehalose isomerase, EC 5.4.99.16
   Trehalose <=> Maltose  (cytosol)

42. Alpha,alpha-trehalase, EC 3.2.1.28
   H2O + Trehalose => 2 D-Glucose  (cytosol)

43. UDPglucose 4-epimerase, EC 5.1.3.2
   UDPglucose <=> UDPgalactose  (cytosol)
   Genes: WP_069306232.1 or WP_069306944.1

44. B-galactosidase, EC 3.2.1.23
   H2O + Lactose => D-Galactose + D-Glucose  (periplasm)
   Genes: WP_069307036.1

45. 2-methylcitrate dehydratase, EC 4.2.1.79
   2-Methylcitrate => Cis-2-Methylaconitate + H2O  (cytosol)

46. 2-methylisocitrate dehydratase, EC 4.2.1.99
   Cis-2-Methylaconitate + H2O <=> Methylisocitrate  (cytosol)
   Genes: WP_069305321.1

47. Maltodextrin glucosidase (maltoheptaose), EC 3.2.1.20
   H2O + Maltoheptaose => D-Glucose + Maltohexaose  (cytosol)
   Genes: WP_069307928.1

48. Maltodextrin glucosidase (maltohexaose), EC 3.2.1.20
   H2O + Maltohexaose => D-Glucose + Maltopentaose  (cytosol)
   Genes: WP_069307928.1

49. Maltodextrin glucosidase (maltopentaose), EC 3.2.1.74
   H2O + Maltopentaose => D-Glucose + Maltotetraose  (cytosol)
   Genes: WP_069307928.1

50. Maltodextrin glucosidase (maltotetraose)
   H2O + Maltotetraose => D-Glucose + Maltotriose  (cytosol)
   Genes: WP_069307928.1

51. Maltodextrin glucosidase (maltotriose), EC 3.2.1.20
   H2O + Maltotriose => D-Glucose + Maltose  (cytosol)
   Genes: WP_069307928.1

52. Maltooligosyltrehalose synthase (maltotetraose)
   Maltotetraose => Maltosyltrehalose  (cytosol)
   Genes: WP_069308005.1

53. Maltooligosyltrehalose trehalohydrolase (maltosyltrehalose)
   H2O + Maltosyltrehalose => Maltose + Trehalose  (cytosol)

54. Maltooligosyltrehalose synthase (maltopentaose)
   Maltopentaose => Maltotriosyltrehalose  (cytosol)
   Genes: WP_069308005.1

55. Maltooligosyltrehalose trehalohydrolase (maltotriosyltrehalose)
   H2O + Maltotriosyltrehalose => Maltotriose + Trehalose  (cytosol)

56. Maltooligosyltrehalose synthase (maltohexaose)
   Maltohexaose => Maltotetraosyltrehalose  (cytosol)
   Genes: WP_069308005.1

57. Maltooligosyltrehalose trehalohydrolase (maltotetraosyltrehalose)
   H2O + Maltotetraosyltrehalose => Maltotetraose + Trehalose  (cytosol)

58. D-mannonate hydrolyase, EC 4.2.1.8
   D-Mannonate => 2-Dehydro-3-deoxy-D-gluconate + H2O  (cytosol)
   Genes: WP_069306632.1

59. 2-dehydro-3-deoxygluconokinase, EC 2.7.1.45
   2-Dehydro-3-deoxy-D-gluconate + ATP => 2-Dehydro-3-deoxy-D-gluconate 6-phosphate + ADP + H+  (cytosol)
   Genes: WP_069307703.1

60. Maltooligosyltrehalose synthase (maltoheptaose)
   Maltoheptaose => Maltopentaosyltrehalose  (cytosol)
   Genes: WP_069308005.1

61. Maltooligosyltrehalose trehalohydrolase (maltopentaosyltrehalose)
   H2O + Maltopentaosyltrehalose => Maltopentaose + Trehalose  (cytosol)

62. Phosphoglycolate phosphatase, EC 3.1.3.18
   2-Phosphoglycolate + H2O => Glycolate + Phosphate  (cytosol)
   Genes: WP_069306585.1 or WP_069306795.1 or WP_069307247.1 or WP_069307270.1

63. Glycolate oxidase
   Glycolate + Ubiquinone-8 => Glyoxylate + Ubiquinol-8  (cytosol)

64. Phosphomannomutase, EC 5.4.2.8
   D-Mannose 1-phosphate <=> D-Mannose 6-phosphate  (cytosol)
   Genes: WP_083255602.1

65. Mannose-6-phosphate isomerase, EC 5.3.1.8
   D-Mannose 6-phosphate <=> D-Fructose 6-phosphate  (cytosol)
   Genes: WP_069307674.1

66. Sucrose hydrolyzing enzyme, EC 3.2.1.48
   H2O + Sucrose => D-Fructose + D-Glucose  (cytosol)
   Genes: WP_069307928.1

67. Hexokinase (D-fructose:ATP), EC 2.7.1.4
   ATP + D-Fructose => ADP + D-Fructose 6-phosphate + H+  (cytosol)
   Genes: WP_069305891.1 or WP_069307598.1

68. Uridine hydrolase, EC 3.2.2.3
   H2O + Uridine => D-Ribose + Uracil  (cytosol)
   Genes: WP_069307388.1

69. Acetate-CoA ligase (ADP-forming), EC 6.2.1.13
   ATP + Coenzyme A + Propionate (n-C3:0) => ADP + Phosphate + Propanoyl-CoA  (cytosol)
   Genes: WP_069306937.1

70. Propanoyl-CoA: succinate CoA-transferase, EC 2.8.3.1
   Propanoyl-CoA + Succinate => Propionate (n-C3:0) + Succinyl-CoA  (cytosol)

71. Methylmalonyl-CoA mutase
   Succinyl-CoA => (S)-Methylmalonyl-CoA  (cytosol)
   Genes: WP_069305349.1

72. Methylmalonyl-CoA epimerase, EC 5.1.99.1
   (R)-Methylmalonyl-CoA <=> (S)-Methylmalonyl-CoA  (cytosol)
   Genes: WP_069305475.1

73. Methylmalonyl-CoA mutase, EC 5.4.99.2
   Succinyl-CoA => (R)-Methylmalonyl-CoA  (cytosol)
   Genes: WP_069305349.1

74. Formyl-CoA Transferase, EC 2.8.3.16
   Formyl-CoA + Oxalate <=> Formate + Oxalyl-CoA  (cytosol)
   Genes: WP_069308151.1

75. Oxalyl-CoA decarboxylase, EC 4.1.1.8
   H+ + Oxalyl-CoA => CO2 + Formyl-CoA  (cytosol)
   Genes: WP_069308167.1

76. Gamma-glutamyl-gamma aminobutyric acid dehydrogenase, EC 1.2.1.-
   Gamma-glutamyl-gamma-butyraldehyde + H2O + Nicotinamide adenine dinucleotide phosphate <=> Gamma-glutamyl-gamma aminobutyric acid + 2 H+ + Nicotinamide adenine dinucleotide phosphate - reduced  (cytosol)

77. Gamma-glutamyl-gamma-aminobutyric acid hydrolase, EC 3.5.1.94
   Gamma-glutamyl-gamma aminobutyric acid + H2O => 4-Aminobutanoate + L-Glutamate  (cytosol)
   Genes: WP_069307978.1

78. Gamma glutamyl putrescine synthase, EC 6.3.1.11
   ATP + L-Glutamate + Putrescine => ADP + Gamma-glutamyl-putrescine + H+ + Phosphate  (cytosol)
   Genes: WP_069308130.1

79. Gamma glutamyl putrescine oxidase
   Gamma-glutamyl-putrescine + H2O + O2 => Gamma-glutamyl-gamma-butyraldehyde + Hydrogen peroxide + Ammonium  (cytosol)
   Genes: WP_069307508.1